Organism: Fusarium verticillioides 7600. Proteins placed by automatic annotation (unreviewed entries).

Sub-pathway: UMP from uridine
Step 1 of 1: uridine/cytidine kinase (EC 2.7.1.48). Genes: FVEG_09090 (W7MPS1)
  uridine + ATP = UMP + ADP + H(+) [RHEA:16825]
  cytidine + ATP = CMP + ADP + H(+) [RHEA:24674]

Pathway: UMP biosynthesis via salvage pathway (pyrimidine metabolism) in Fusarium verticillioides 7600.
